Acetoin degradation in Nocardioides agri

Class: Ketone degradation. Proteins placed by automatic annotation (unreviewed entries).

Other members. Genes: GON03_14795 (A0A6L6XUJ6)
